# Protein biosynthesis > translation elongation > eEF5 poly-P/G elongation factor activity > poly-P/G elongation factor (eEF5/eIF5A)

Organism: Oryza sativa ssp. japonica
Source: MapMan bin assignment (PLAZA 5.0)

Genes assigned to this bin (4):
LOC4352300, LOC4342241, LOC4343796, LOC4334177

Identifier: 17.5.3.1
Parent bin: Protein biosynthesis > translation elongation > eEF5 poly-P/G elongation factor activity
